phaeogem Laminaria digitata MALE: fatty acid beta-oxidation II (peroxisome)
Organism: Laminaria digitata
5 reactions and 112 genes.

1. 2,3,4-saturated fatty acyl-CoA synthetase (ACYLCOASYN-RXN)
   a 2,3,4-saturated fatty acid + CoA + ATP => a 2,3,4-saturated fatty acyl CoA + diphosphate + AMP  (cytosol)
   Genes: (L_digitata_M_contig6343_1_2) or (L_digitata_M_contig2408_2_1 and L_digitata_M_contig110710_1_1 and L_digitata_M_contig147622_1_1 and L_digitata_M_contig18116_1_2 and L_digitata_M_contig150521_1_1) or (L_digitata_M_contig148760_1_1) or (L_digitata_M_contig51484_1_1 and L_digitata_M_contig26311_2_1) or (L_digitata_M_contig101987_2_1 and L_digitata_M_contig152430_1_1 and L_digitata_M_contig128606_1_1) or (L_digitata_M_contig22512_1_1) or (L_digitata_M_contig2408_2_1) or (L_digitata_M_contig110710_1_1) or (L_digitata_M_contig681_6_4) or (L_digitata_M_contig2682_6_1) or (L_digitata_M_contig51484_1_1) or (L_digitata_M_contig42345_1_1) or (L_digitata_M_contig147622_1_1) or (L_digitata_M_contig150521_1_1) or (L_digitata_M_contig101204_1_1) or (L_digitata_M_contig148760_1_1 and L_digitata_M_contig22512_2_1 and L_digitata_M_contig128606_1_1 and L_digitata_M_contig101987_2_1 and L_digitata_M_contig6343_1_2 and L_digitata_M_contig152430_1_1 and L_digitata_M_contig42345_1_1 and L_digitata_M_contig22512_1_1) or (L_digitata_M_contig2408_1_1)

2. acyl-CoA oxidase (RXN-11026)
   a 2,3,4-saturated fatty acyl CoA + dioxygen => a (2E)-2-enoyl-CoA + hydrogen peroxide  (cytosol)
   Genes: (L_digitata_M_contig44739_1_1) or (L_digitata_M_contig30249_1_1 and L_digitata_M_contig101100_1_1) or (L_digitata_M_contig30249_1_1 and L_digitata_M_contig101100_1_1 and L_digitata_M_contig48603_1_1) or (L_digitata_M_contig52417_2_1) or (L_digitata_M_contig102433_1_1) or (L_digitata_M_contig48603_1_1) or (L_digitata_M_contig50562_1_1) or (L_digitata_M_contig96531_1_1) or (L_digitata_M_contig30249_1_1) or (L_digitata_M_contig30249_2_1 and L_digitata_M_contig22025_2_1 and L_digitata_M_contig122854_1_1) or (L_digitata_M_contig53780_2_1) or (L_digitata_M_contig101100_1_1) or (L_digitata_M_contig20844_1_1) or (L_digitata_M_contig44739_1_1 and L_digitata_M_contig50562_1_1)

3. (3S)-3-hydroxyacyl-CoA hydro-lyase (ENOYL-COA-HYDRAT-RXN)
   a (2E)-2-enoyl-CoA + H2O => a 2,3,4-saturated (3S)-3-hydroxyacyl-CoA  (cytosol)
   Genes: (L_digitata_M_contig142936_1_1 and L_digitata_M_contig68402_1_1 and L_digitata_M_contig141759_1_1) or (L_digitata_M_contig3743_2_1) or (L_digitata_M_contig24170_4_1) or (L_digitata_M_contig42538_1_1 and L_digitata_M_contig68791_1_1 and L_digitata_M_contig76223_1_1 and L_digitata_M_contig68954_2_1) or (L_digitata_M_contig3216_8_1) or (L_digitata_M_contig122043_1_1 and L_digitata_M_contig3216_8_1 and L_digitata_M_contig114451_1_1 and L_digitata_M_contig105625_1_1 and L_digitata_M_contig7837_1_1 and L_digitata_M_contig72011_1_1) or (L_digitata_M_contig122043_1_1 and L_digitata_M_contig3216_8_1 and L_digitata_M_contig114451_1_1 and L_digitata_M_contig105625_1_1 and L_digitata_M_contig7837_1_1) or (L_digitata_M_contig68954_2_1) or (L_digitata_M_contig103382_1_1 and L_digitata_M_contig90675_1_1) or (L_digitata_M_contig22025_2_1 and L_digitata_M_contig123222_1_1 and L_digitata_M_contig122854_1_1 and L_digitata_M_contig30249_2_1 and L_digitata_M_contig115545_1_1 and L_digitata_M_contig137353_1_1 and L_digitata_M_contig96531_1_1) or (L_digitata_M_contig136550_1_1) or (L_digitata_M_contig10448_3_1) or (L_digitata_M_contig56256_1_1 and L_digitata_M_contig136765_1_1) or (L_digitata_M_contig56256_1_1) or (L_digitata_M_contig101374_1_1 and L_digitata_M_contig145217_1_1) or (L_digitata_M_contig125116_2_1) or (L_digitata_M_contig72011_1_1) or (L_digitata_M_contig86426_1_1 and L_digitata_M_contig84341_1_1) or (L_digitata_M_contig3245_1_1) or (L_digitata_M_contig18250_1_1) or (L_digitata_M_contig28007_1_1) or (L_digitata_M_contig70377_1_1 and L_digitata_M_contig21824_1_1) or (L_digitata_M_contig122854_1_1) or (L_digitata_M_contig131191_1_1) or (L_digitata_M_contig110448_1_1) or (L_digitata_M_contig93159_1_1 and L_digitata_M_contig137155_1_1) or (L_digitata_M_contig99534_1_1) or (L_digitata_M_contig111310_2_1 and L_digitata_M_contig45298_2_1 and L_digitata_M_contig145626_1_1) or (L_digitata_M_contig58775_2_1) or (L_digitata_M_contig100502_1_1) or (L_digitata_M_contig41699_2_1 and L_digitata_M_contig106400_2_1) or (L_digitata_M_contig72731_2_1 and L_digitata_M_contig148759_1_1 and L_digitata_M_contig85503_1_1) or (L_digitata_M_contig105625_1_1 and L_digitata_M_contig122043_1_1 and L_digitata_M_contig114451_1_1) or (L_digitata_M_contig42538_1_1) or (L_digitata_M_contig119586_1_1 and L_digitata_M_contig121635_1_1 and L_digitata_M_contig148538_1_1 and L_digitata_M_contig75234_1_1) or (L_digitata_M_contig70377_1_1 and L_digitata_M_contig21824_1_1 and L_digitata_M_contig136765_1_1 and L_digitata_M_contig3245_1_1 and L_digitata_M_contig56256_1_1) or (L_digitata_M_contig116715_1_1) or (L_digitata_M_contig122780_1_1) or (L_digitata_M_contig72879_2_1) or (L_digitata_M_contig153714_1_1) or (L_digitata_M_contig61117_2_1) or (L_digitata_M_contig100610_1_1)

4. 3-hydroxyacyl-CoA dehydrogenase (OHACYL-COA-DEHYDROG-RXN)
   a 2,3,4-saturated (3S)-3-hydroxyacyl-CoA + NAD+ => a 2,3,4-saturated 3-oxoacyl-CoA + NADH + H+  (cytosol)
   Genes: (L_digitata_M_contig2174_1_1) or (L_digitata_M_contig122043_1_1 and L_digitata_M_contig3216_8_1 and L_digitata_M_contig114451_1_1 and L_digitata_M_contig105625_1_1 and L_digitata_M_contig7837_1_1) or (L_digitata_M_contig33861_1_1) or (L_digitata_M_contig68954_2_1) or (L_digitata_M_contig3216_8_1) or (L_digitata_M_contig122854_1_1) or (L_digitata_M_contig110448_1_1) or (L_digitata_M_contig131191_1_1) or (L_digitata_M_contig142025_1_1) or (L_digitata_M_contig81501_1_1) or (L_digitata_M_contig99534_1_1) or (L_digitata_M_contig111310_2_1 and L_digitata_M_contig45298_2_1 and L_digitata_M_contig145626_1_1) or (L_digitata_M_contig122043_1_1 and L_digitata_M_contig3216_8_1 and L_digitata_M_contig114451_1_1 and L_digitata_M_contig105625_1_1 and L_digitata_M_contig7837_1_1 and L_digitata_M_contig72011_1_1) or (L_digitata_M_contig8633_1_2) or (L_digitata_M_contig3245_1_1) or (L_digitata_M_contig18250_1_1) or (L_digitata_M_contig2576_1_1) or (L_digitata_M_contig70377_1_1 and L_digitata_M_contig21824_1_1) or (L_digitata_M_contig105625_1_1 and L_digitata_M_contig122043_1_1 and L_digitata_M_contig114451_1_1) or (L_digitata_M_contig42538_1_1) or (L_digitata_M_contig42538_1_1 and L_digitata_M_contig68791_1_1 and L_digitata_M_contig76223_1_1 and L_digitata_M_contig68954_2_1) or (L_digitata_M_contig45298_2_1 and L_digitata_M_contig33861_1_1 and L_digitata_M_contig131191_1_1 and L_digitata_M_contig145626_1_1 and L_digitata_M_contig111310_2_1) or (L_digitata_M_contig70377_1_1 and L_digitata_M_contig21824_1_1 and L_digitata_M_contig136765_1_1 and L_digitata_M_contig3245_1_1 and L_digitata_M_contig56256_1_1) or (L_digitata_M_contig111310_2_1 and L_digitata_M_contig45298_2_1 and L_digitata_M_contig131191_1_1 and L_digitata_M_contig145626_1_1) or (L_digitata_M_contig72011_1_1) or (L_digitata_M_contig22025_2_1 and L_digitata_M_contig123222_1_1 and L_digitata_M_contig122854_1_1 and L_digitata_M_contig30249_2_1 and L_digitata_M_contig115545_1_1 and L_digitata_M_contig137353_1_1 and L_digitata_M_contig96531_1_1) or (L_digitata_M_contig37386_1_1) or (L_digitata_M_contig56256_1_1) or (L_digitata_M_contig136550_1_1) or (L_digitata_M_contig106935_2_1) or (L_digitata_M_contig72879_2_1) or (L_digitata_M_contig136550_2_1) or (L_digitata_M_contig57459_1_1)

5. acetyl-CoA C-acyltransferase (KETOACYLCOATHIOL-RXN)
   a 2,3,4-saturated 3-oxoacyl-CoA + CoA => a 2,3,4-saturated fatty acyl CoA + acetyl-CoA  (cytosol)
   Genes: (L_digitata_M_contig122854_1_1) or (L_digitata_M_contig20844_1_1) or (L_digitata_M_contig30249_1_1 and L_digitata_M_contig101100_1_1 and L_digitata_M_contig48603_1_1) or (L_digitata_M_contig115545_1_1 and L_digitata_M_contig137353_1_1) or (L_digitata_M_contig144441_1_1 and L_digitata_M_contig144417_1_1 and L_digitata_M_contig48041_1_1) or (L_digitata_M_contig122043_1_1 and L_digitata_M_contig3216_8_1 and L_digitata_M_contig114451_1_1 and L_digitata_M_contig105625_1_1 and L_digitata_M_contig7837_1_1 and L_digitata_M_contig72011_1_1) or (L_digitata_M_contig4002_4_1) or (L_digitata_M_contig68954_2_1) or (L_digitata_M_contig122043_1_1 and L_digitata_M_contig3216_8_1 and L_digitata_M_contig114451_1_1 and L_digitata_M_contig105625_1_1 and L_digitata_M_contig7837_1_1) or (L_digitata_M_contig42538_1_1 and L_digitata_M_contig68791_1_1 and L_digitata_M_contig76223_1_1 and L_digitata_M_contig68954_2_1) or (L_digitata_M_contig105625_1_1 and L_digitata_M_contig122043_1_1 and L_digitata_M_contig114451_1_1) or (L_digitata_M_contig48603_1_1) or (L_digitata_M_contig30249_2_1 and L_digitata_M_contig22025_2_1 and L_digitata_M_contig122854_1_1) or (L_digitata_M_contig42538_1_1) or (L_digitata_M_contig101100_1_1) or (L_digitata_M_contig70677_1_1 and L_digitata_M_contig52275_1_1 and L_digitata_M_contig4002_4_1) or (L_digitata_M_contig3216_8_1) or (L_digitata_M_contig72011_1_1) or (L_digitata_M_contig30249_1_1 and L_digitata_M_contig101100_1_1) or (L_digitata_M_contig22025_2_1 and L_digitata_M_contig123222_1_1 and L_digitata_M_contig122854_1_1 and L_digitata_M_contig30249_2_1 and L_digitata_M_contig115545_1_1 and L_digitata_M_contig137353_1_1 and L_digitata_M_contig96531_1_1) or (L_digitata_M_contig96531_1_1) or (L_digitata_M_contig30249_1_1) or (L_digitata_M_contig57459_2_1) or (L_digitata_M_contig136550_1_1) or (L_digitata_M_contig119066_1_1) or (L_digitata_M_contig76290_2_1) or (L_digitata_M_contig152659_2_1) or (L_digitata_M_contig78691_1_1)

Genes: L_digitata_M_contig6343_1_2, L_digitata_M_contig2408_2_1, L_digitata_M_contig110710_1_1, L_digitata_M_contig147622_1_1, L_digitata_M_contig18116_1_2, L_digitata_M_contig150521_1_1, L_digitata_M_contig148760_1_1, L_digitata_M_contig51484_1_1, L_digitata_M_contig26311_2_1, L_digitata_M_contig101987_2_1, L_digitata_M_contig152430_1_1, L_digitata_M_contig128606_1_1, L_digitata_M_contig22512_1_1, L_digitata_M_contig681_6_4, L_digitata_M_contig2682_6_1, L_digitata_M_contig42345_1_1, L_digitata_M_contig101204_1_1, L_digitata_M_contig22512_2_1, L_digitata_M_contig2408_1_1, L_digitata_M_contig142936_1_1, L_digitata_M_contig68402_1_1, L_digitata_M_contig141759_1_1, L_digitata_M_contig3743_2_1, L_digitata_M_contig24170_4_1, L_digitata_M_contig42538_1_1, L_digitata_M_contig68791_1_1, L_digitata_M_contig76223_1_1, L_digitata_M_contig68954_2_1, L_digitata_M_contig3216_8_1, L_digitata_M_contig122043_1_1, L_digitata_M_contig114451_1_1, L_digitata_M_contig105625_1_1, L_digitata_M_contig7837_1_1, L_digitata_M_contig72011_1_1, L_digitata_M_contig103382_1_1, L_digitata_M_contig90675_1_1, L_digitata_M_contig22025_2_1, L_digitata_M_contig123222_1_1, L_digitata_M_contig122854_1_1, L_digitata_M_contig30249_2_1, L_digitata_M_contig115545_1_1, L_digitata_M_contig137353_1_1, L_digitata_M_contig96531_1_1, L_digitata_M_contig136550_1_1, L_digitata_M_contig10448_3_1, L_digitata_M_contig56256_1_1, L_digitata_M_contig136765_1_1, L_digitata_M_contig101374_1_1, L_digitata_M_contig145217_1_1, L_digitata_M_contig125116_2_1, L_digitata_M_contig86426_1_1, L_digitata_M_contig84341_1_1, L_digitata_M_contig3245_1_1, L_digitata_M_contig18250_1_1, L_digitata_M_contig28007_1_1, L_digitata_M_contig70377_1_1, L_digitata_M_contig21824_1_1, L_digitata_M_contig131191_1_1, L_digitata_M_contig110448_1_1, L_digitata_M_contig93159_1_1, L_digitata_M_contig137155_1_1, L_digitata_M_contig99534_1_1, L_digitata_M_contig111310_2_1, L_digitata_M_contig45298_2_1, L_digitata_M_contig145626_1_1, L_digitata_M_contig58775_2_1, L_digitata_M_contig100502_1_1, L_digitata_M_contig41699_2_1, L_digitata_M_contig106400_2_1, L_digitata_M_contig72731_2_1, L_digitata_M_contig148759_1_1, L_digitata_M_contig85503_1_1, L_digitata_M_contig119586_1_1, L_digitata_M_contig121635_1_1, L_digitata_M_contig148538_1_1, L_digitata_M_contig75234_1_1, L_digitata_M_contig116715_1_1, L_digitata_M_contig122780_1_1, L_digitata_M_contig72879_2_1, L_digitata_M_contig153714_1_1, L_digitata_M_contig61117_2_1, L_digitata_M_contig100610_1_1, L_digitata_M_contig20844_1_1, L_digitata_M_contig30249_1_1, L_digitata_M_contig101100_1_1, L_digitata_M_contig48603_1_1, L_digitata_M_contig144441_1_1, L_digitata_M_contig144417_1_1, L_digitata_M_contig48041_1_1, L_digitata_M_contig4002_4_1, L_digitata_M_contig70677_1_1, L_digitata_M_contig52275_1_1, L_digitata_M_contig57459_2_1, L_digitata_M_contig119066_1_1, L_digitata_M_contig76290_2_1, L_digitata_M_contig152659_2_1, L_digitata_M_contig78691_1_1, L_digitata_M_contig2174_1_1, L_digitata_M_contig33861_1_1, L_digitata_M_contig142025_1_1, L_digitata_M_contig81501_1_1, L_digitata_M_contig8633_1_2, L_digitata_M_contig2576_1_1, L_digitata_M_contig37386_1_1, L_digitata_M_contig106935_2_1, L_digitata_M_contig136550_2_1, L_digitata_M_contig57459_1_1, L_digitata_M_contig44739_1_1, L_digitata_M_contig52417_2_1, L_digitata_M_contig102433_1_1, L_digitata_M_contig50562_1_1, L_digitata_M_contig53780_2_1